Glyoxylate and dicarboxylate metabolism in Aeromonas bestiarum
Subsystem of Aeromonas_bestiarum_S14_bc14__testmultiplegenomes_RAST_fbamodel_SEED_model (TheMEMOLab/SalmonMicrobialGenomeAtlas_SMGA), a genome-scale metabolic model of Aeromonas bestiarum. It holds 8 reactions and 11 genes.
The model file names no subsystems; reactions are grouped by the subsystem or pathway that their identifiers have in BiGG, VMH, KEGG or MetaCyc, so a group may be only a fragment of its pathway.

1. (3R)-3-Hydroxybutanoyl-CoA hydro-lyase, EC 4.2.1.55
   (R)-3-Hydroxybutanoyl-CoA ⇌ H2O + Crotonyl-CoA  (cytosol_0)
   Genes: Aeromonas_bestiarum_S14_bc14__testmultiplegenomes.RAST.CDS.3009

2. isocitrate glyoxylate lyase succinate forming, EC 4.1.3.1
   Isocitrate → Succinate + Glyoxalate  (cytosol_0)
   Genes: Aeromonas_bestiarum_S14_bc14__testmultiplegenomes.RAST.CDS.3546

3. 4 hydroxy 2 oxoglutarate glyoxylate lyase pyruvate forming, EC 4.1.3.16, 4.1.3.42
   4-Hydroxy-2-oxoglutarate ⇌ Pyruvate + Glyoxalate  (cytosol_0)
   Genes: Aeromonas_bestiarum_S14_bc14__testmultiplegenomes.RAST.CDS.786 and Aeromonas_bestiarum_S14_bc14__testmultiplegenomes.RAST.CDS.786

4. hydrogen-peroxide:hydrogen-peroxide oxidoreductase, EC 1.11.1.21, 1.11.1.6
   2 H2O + O2 → 2 H2O2  (cytosol_0)
   Genes: Aeromonas_bestiarum_S14_bc14__testmultiplegenomes.RAST.CDS.252

5. 3 Hydroxybutanoyl CoA NADP plus oxidoreductase, EC 1.1.1.36
   NADP + (R)-3-Hydroxybutanoyl-CoA ⇌ NADPH + H+ + Acetoacetyl-CoA  (cytosol_0)
   Genes: Aeromonas_bestiarum_S14_bc14__testmultiplegenomes.RAST.CDS.3076

6. 10-Formyltetrahydrofolate amidohydrolase, EC 3.5.1.10
   H2O + 10-Formyltetrahydrofolate → Formate + H+ + Tetrahydrofolate  (cytosol_0)
   Genes: Aeromonas_bestiarum_S14_bc14__testmultiplegenomes.RAST.CDS.1899

7. Formate:NAD+ oxidoreductase, EC 1.17.1.9, 1.2.1.2
   NAD + Formate → NADH + CO2  (cytosol_0)
   Genes: Aeromonas_bestiarum_S14_bc14__testmultiplegenomes.RAST.CDS.3794 or Aeromonas_bestiarum_S14_bc14__testmultiplegenomes.RAST.CDS.1914

8. 2-Phosphoglycolate phosphohydrolase, EC 3.1.3.18
   H2O + 2-Phosphoglycolate → Phosphate + Glycolate  (cytosol_0)
   Genes: Aeromonas_bestiarum_S14_bc14__testmultiplegenomes.RAST.CDS.3916 or Aeromonas_bestiarum_S14_bc14__testmultiplegenomes.RAST.CDS.2926 or Aeromonas_bestiarum_S14_bc14__testmultiplegenomes.RAST.CDS.2926 or Aeromonas_bestiarum_S14_bc14__testmultiplegenomes.RAST.CDS.2827